AGORA2 Enterococcus faecalis ERR1204022: Pentose phosphate pathway
Organism: Enterococcus faecalis ERR1204022
24 reactions and 19 genes.

1. Deoxyribokinase, EC 2.7.1.15
   ATP + 2-deoxy-D-ribose -> 2-deoxy-D-ribose 5-phosphate(2-) + ADP + H+  (cytosol)
   Genes: ERR1204022.contigs.RAST.CDS.518
   Rhea 30874; KEGG R02750; MetaNetX MNXR97781

2. 2-Deoxy-D-ribose-5-phosphate acetaldehyde-lyase, EC 4.1.2.4
   2-deoxy-D-ribose 5-phosphate(2-) <-> Acetaldehyde + Glyceraldehyde 3-phosphate  (cytosol)
   Genes: ERR1204022.contigs.RAST.CDS.745
   MetaNetX MNXR50871

3. Transaldolase, EC 2.2.1.2
   Glyceraldehyde 3-phosphate + Sedoheptulose 7-phosphate <-> D-Erythrose 4-phosphate + D-Fructose 6-phosphate  (cytosol)
   Genes: ERR1204022.contigs.RAST.CDS.1115
   KEGG R01827; MetaNetX MNXR104715

4. Sedoheptulose 1,7-bisphosphate D-glyceraldehyde-3-phosphate-lyase, EC 4.1.2.13
   Sedoheptulose 1,7-bisphosphate <-> Dihydroxyacetone phosphate + D-Erythrose 4-phosphate  (cytosol)
   Genes: ERR1204022.contigs.RAST.CDS.1415
   MetaNetX MNXR2186

5. Transketolase, EC 2.2.1.1
   D-Erythrose 4-phosphate + D-xylulose 5-phosphate(2-) <-> D-Fructose 6-phosphate + Glyceraldehyde 3-phosphate  (cytosol)
   Genes: ERR1204022.contigs.RAST.CDS.1990
   KEGG R01830; MetaNetX MNXR104869

6. Transketolase, EC 2.2.1.1
   alpha-D-Ribose 5-phosphate + D-xylulose 5-phosphate(2-) <-> Glyceraldehyde 3-phosphate + Sedoheptulose 7-phosphate  (cytosol)
   Genes: ERR1204022.contigs.RAST.CDS.1990
   MetaNetX MNXR104868

7. ATPSedoheptulose 7-phosphate 1-phosphotransferase, EC 2.7.1.11
   ATP + Sedoheptulose 7-phosphate -> ADP + H+ + Sedoheptulose 1,7-bisphosphate  (cytosol)
   Genes: ERR1204022.contigs.RAST.CDS.300
   MetaNetX MNXR4174

8. 2-Deoxy-D-Ribose 1-Phosphate 1, 5-Phosphomutase Ec:5.4.2.7
   2-Deoxy-D-ribose 1-phosphate <-> 2-deoxy-D-ribose 5-phosphate(2-)  (cytosol)
   Genes: ERR1204022.contigs.RAST.CDS.759
   MetaNetX MNXR4396

9. beta-D-Glucose-6-phosphateNADP+ 1-oxoreductase, EC 1.1.1.49
   beta-D-glucose 6-phosphate + NADP+ <-> 6-phospho-D-glucono-1,5-lactone + H+ + NADPH  (cytosol)
   Genes: ERR1204022.contigs.RAST.CDS.229
   MetaNetX MNXR2456

10. 6-Phosphogluconolactonase, EC 3.1.1.31
   6-phospho-D-glucono-1,5-lactone + H2O -> 6-Phospho-D-gluconate + H+  (cytosol)
   Genes: ERR1204022.contigs.RAST.CDS.2815
   Rhea 12559; KEGG R02035; MetaNetX MNXR102539

11. 6-phosphogluconate dehydratase, EC 4.2.1.12
   6-Phospho-D-gluconate -> 2-Dehydro-3-deoxy-D-gluconate 6-phosphate + H2O  (cytosol)
   MetaNetX MNXR1874

12. 2-dehydro-3-deoxy-phosphogluconate aldolase, EC 4.1.2.14
   2-Dehydro-3-deoxy-D-gluconate 6-phosphate -> Glyceraldehyde 3-phosphate + Pyruvate  (cytosol)

13. Phosphogluconate Dehydrogenase, EC 1.1.1.351, 1.1.1.44
   6-Phospho-D-gluconate + NADP+ -> CO2 + NADPH + D-ribulose 5-phosphate(2-)  (cytosol)
   Genes: ERR1204022.contigs.RAST.CDS.304 or ERR1204022.contigs.RAST.CDS.839
   Rhea 10119; KEGG R01528; MetaNetX MNXR100389

14. Ribulose 5-Phosphate 3-Epimerase, EC 5.1.3.1
   D-ribulose 5-phosphate(2-) <-> D-xylulose 5-phosphate(2-)  (cytosol)
   Genes: ERR1204022.contigs.RAST.CDS.2051 or ERR1204022.contigs.RAST.CDS.862
   KEGG R01529; MetaNetX MNXR104083

15. Ribose-5-Phosphate Isomerase, EC 5.3.1.6
   alpha-D-Ribose 5-phosphate <-> D-ribulose 5-phosphate(2-)  (cytosol)
   Genes: ERR1204022.contigs.RAST.CDS.769
   MetaNetX MNXR104084

16. phosphogluconate dehydrogenase, NAD-dependent
   6-Phospho-D-gluconate + NAD+ -> CO2 + NADH + D-ribulose 5-phosphate(2-)  (cytosol)
   Genes: ERR1204022.contigs.RAST.CDS.839 or ERR1204022.contigs.RAST.CDS.304
   MetaNetX MNXR22552

17. glucose 6-phosphate dehydrogenase
   D-Glucose 6-phosphate + NADP+ -> 6-phospho-D-glucono-1,5-lactone + H+ + NADPH  (cytosol)
   Genes: ERR1204022.contigs.RAST.CDS.229

18. Glucose dehydrogenase (ubiquinone-8 as acceptor)
   D-glucose [extracellular space] + H2O [extracellular space] + Ubiquinone-8 [cytosol] -> D-gluconate [extracellular space] + H+ [extracellular space] + Ubiquinol-8 [cytosol]
   MetaNetX MNXR94190

19. Gluconate dehydratase, EC 4.2.1.39
   D-gluconate -> 2-Dehydro-3-deoxy-D-gluconate + H2O  (cytosol)
   Genes: ERR1204022.contigs.RAST.CDS.203
   MetaNetX MNXR7637

20. gluconokinase, EC 2.7.1.12
   ATP + D-gluconate -> 6-Phospho-D-gluconate + ADP + H+  (cytosol)
   Genes: ERR1204022.contigs.RAST.CDS.1017
   Rhea 19436; KEGG R01737; MetaNetX MNXR100390

21. Phosphopentomutase, EC 5.4.2.-, 5.4.2.2, 5.4.2.7
   alpha-D-Ribose 1-phosphate <-> alpha-D-Ribose 5-phosphate  (cytosol)
   Genes: ERR1204022.contigs.RAST.CDS.759
   MetaNetX MNXR103115

22. Phosphoribosylpyrophosphate Synthetase, EC 2.7.6.1
   ATP + alpha-D-Ribose 5-phosphate <-> AMP + H+ + 5-Phospho-alpha-D-ribose 1-diphosphate  (cytosol)
   Genes: ERR1204022.contigs.RAST.CDS.2677 or ERR1204022.contigs.RAST.CDS.1087
   MetaNetX MNXR103215

23. Ribokinase, EC 2.7.1.15
   ATP + D-ribose -> ADP + H+ + alpha-D-Ribose 5-phosphate  (cytosol)
   Genes: ERR1204022.contigs.RAST.CDS.518
   MetaNetX MNXR103431

24. Xylulokinase, EC 2.7.1.17
   ATP + D-xylulose -> ADP + H+ + D-xylulose 5-phosphate(2-)  (cytosol)
   Genes: ERR1204022.contigs.RAST.CDS.140
   KEGG R01639; MetaNetX MNXR105255